A KEGG organism pathway
Organism: Nocardia nova (Prokaryotes > Bacteria > Actinomycetota > Nocardia)
Derived from the reference map by orthology, which does not show that the pathway is active here.

Genes:
  NONO_c61310: single-stranded DNA-binding protein [K03111]
  ssb (NONO_c75280): single-stranded DNA-binding protein [K03111]
  recF (NONO_c00030): DNA replication and repair protein RecF [K03629]
  recO (NONO_c58060): DNA repair protein RecO [K03584]
  recR (NONO_c02970): recombination protein recR [K06187]
  recA (NONO_c54040): protein RecA [K03553]
  polA (NONO_c24790): DNA polymerase I [K02335; EC 2.7.7.7]
  ruvA (NONO_c46000): holliday junction ATP-dependent DNA helicase RuvA [K03550]
  ruvB (NONO_c45990): Holliday junction ATP-dependent DNA helicase RuvB [K03551; EC 5.6.2.4]
  ruvC (NONO_c46010): crossover junction endodeoxyribonuclease RuvC [K01159; EC 3.1.21.10]
  NONO_c56570: putative ATP-dependent DNA helicase RecG [K03655; EC 5.6.2.4]
  recB (NONO_c32630): exodeoxyribonuclease V beta chain [K03582; EC 3.1.11.5]
  recC (NONO_c32620): exodeoxyribonuclease V gamma chain [K03583; EC 3.1.11.5]
  recD (NONO_c32640): exodeoxyribonuclease V alpha chain [K03581; EC 3.1.11.5]
  dnaE1 (NONO_c24010): DNA polymerase III subunit alpha [K02337; EC 2.7.7.7]
  dnaN (NONO_c00020): DNA polymerase III subunit beta [K02338; EC 2.7.7.7]
  NONO_c69230: putative transcriptional regulator [K02338; EC 2.7.7.7]
  NONO_c02850: putative DNA polymerase III gamma subunit [K02343; EC 2.7.7.7]
  NONO_c58590: DNA polymerase III, delta subunit [K02340; EC 2.7.7.7]
  NONO_c03950: putative DNA polymerase III subunit delta [K02341; EC 2.7.7.7]
  NONO_c22360: DNA polymerase III [K02342; EC 2.7.7.7]
  NONO_c23290: putative DNA polymerase III subunit [K02342; EC 2.7.7.7]
  priA (NONO_c45110): putative primosome assembly protein PriA [K04066; EC 5.6.2.4]

Name of this pathway: Homologous recombination - Nocardia nova
KEGG pathway nno03440
Class: Genetic Information Processing > Replication and repair
